RNA processing > RNA 3'-end polyadenylation > Cleavage Factor I (CF-Im) complex > CPFS6/CFIm68 component
Ostreococcus lucimarinus, MapMan bin assignment (Mercator4 X4, Ensembl Plants 39)

Identifier: 16.2.5.2
Parent bin: RNA processing > RNA 3'-end polyadenylation > Cleavage Factor I (CF-Im) complex

Genes assigned to this bin (1):
- OSTLU_26750 (predicted protein)
